Vitamin B2 metabolism in Eubacterium eligens ATCC 27750
Subsystem of AGORA2 Eubacterium eligens ATCC 27750, a genome-scale metabolic model of Eubacterium eligens ATCC 27750, version 2.01. It holds 12 reactions and 12 genes.

- D-ribulose 5-phosphate(2-) -> 3,4-dihydroxy-2-butanone 4-phosphate + Formate + proton in the cytosol. 3,4-Dihydroxy-2-butanone-4-phosphate synthase (EC 4.1.99.12), encoded by 515620.4.2045_6.peg. MetaNetX MNXR26412.
- 4-(1-D-Ribitylamino)-5-aminouracil + 3,4-dihydroxy-2-butanone 4-phosphate -> 6,7-Dimethyl-8-(1-D-ribityl)lumazine + 2 Water + hydrogenphosphate in the cytosol. riboflavin synthase (EC 2.5.1.9), encoded by 515620.4.2044_8.peg. MetaNetX MNXR82301.
- 2 6,7-Dimethyl-8-(1-D-ribityl)lumazine -> 4-(1-D-Ribitylamino)-5-aminouracil + Riboflavin in the cytosol. riboflavin synthase (EC 2.5.1.9), encoded by 515620.4.2046_10.peg. MetaNetX MNXR84099.
- ATP + Riboflavin -> ADP + FMN + proton in the cytosol. Riboflavin Kinase (EC 2.7.1.26), encoded by 515620.4.831_19_17.peg. KEGG R00549; MetaNetX MNXR103429.
- ATP + FMN + proton -> Flavin adenine dinucleotide oxidized + Diphosphate in the cytosol. FMN Adenylyltransferase (EC 2.7.7.2), encoded by 515620.4.831_19_17.peg. Rhea 17240; KEGG R00161; MetaNetX MNXR95501.
- Flavin adenine dinucleotide oxidized + proton + Nicotinamide adenine dinucleotide - reduced -> Flavin adenine dinucleotide reduced + Nicotinamide adenine dinucleotide in the cytosol. FAD reductase (EC 1.5.1.36, 1.5.1.37, 1.5.1.45), encoded by g.1895.peg.19. Rhea 30150; KEGG R09748; MetaNetX MNXR99215.
- GTP + 3 Water -> 2,5-Diamino-6-hydroxy-4-(5-phosphoribosylamino)-pyrimidine + Formate + 2 proton + Diphosphate in the cytosol. GTP cyclohydrolase II (EC 3.5.4.25), encoded by 515620.4.2045_6.peg. MetaNetX MNXR2835.
- 2,5-Diamino-6-hydroxy-4-(5-phosphoribosylamino)-pyrimidine + Water + proton -> 5-Amino-6-(5-phosphoribosylamino)uracil + Ammonium in the cytosol. diaminohydroxyphosphoribosylaminopyrimidine deaminase (EC 3.5.4.26), encoded by g.1895.peg.1532 and g.1895.peg.1532. MetaNetX MNXR82287.
- 5-Amino-6-(5-phosphoribosylamino)uracil + proton + Nicotinamide adenine dinucleotide phosphate - reduced -> 5-Amino-6-(5-phosphoribitylamino)uracil + Nicotinamide adenine dinucleotide phosphate in the cytosol. 5-amino-6-(5-phosphoribosylamino)uracil reductase (EC 1.1.1.193), encoded by 515620.4.2047_2_5.peg. MetaNetX MNXR745.
- GTP + 3 Water -> 2,5-Diamino-6-(ribosylamino)-4-(3H)-pyrimidinone 5-phosphate + Formate + 2 proton + Diphosphate in the cytosol. GTP cyclohydrolase II (25drapp) (EC 3.5.4.25), encoded by 515620.4.peg.2045.
- 2,5-Diamino-6-(ribosylamino)-4-(3H)-pyrimidinone 5-phosphate + Water + proton -> 5-Amino-6-(5-phosphoribosylamino)uracil + Ammonium in the cytosol. diaminohydroxyphosphoribosylaminopryrimidine deaminase (25drapp) (EC 3.5.4.26), encoded by 515620.4.2047_2_5.peg.
- ATP + GTP -> AMP + Guanosine 3-diphosphate 5-triphosphate + proton in the cytosol. GTP diphosphokinase (EC 2.7.6.5), encoded by g.1895.peg.1526 or (g.1895.peg.2518 or g.1895.peg.1513 or g.1895.peg.1256). MetaNetX MNXR69192.